Organism: Aphidius gifuensis. Proteins placed by automatic annotation (unreviewed entries).

Sub-pathway: (S)-3-hydroxy-3-methylglutaryl-CoA from 3-isovaleryl-CoA
Step 1 of 3: isovaleryl-CoA dehydrogenase (EC 1.3.8.4); short-chain acyl-CoA dehydrogenase (EC 1.3.8.1). Genes: HCN44_003887 (A0A835CVI5)
  3-methylbutanoyl-CoA + oxidized [electron-transfer flavoprotein] + H(+) = 3-methylbut-2-enoyl-CoA + reduced [electron-transfer flavoprotein] [RHEA:12276]
  hexanoyl-CoA + oxidized [electron-transfer flavoprotein] + H(+) = (2E)-hexenoyl-CoA + reduced [electron-transfer flavoprotein] [RHEA:43464]
  pentanoyl-CoA + oxidized [electron-transfer flavoprotein] + H(+) = (2E)-pentenoyl-CoA + reduced [electron-transfer flavoprotein] [RHEA:43456]
  butanoyl-CoA + oxidized [electron-transfer flavoprotein] + H(+) = (2E)-butenoyl-CoA + reduced [electron-transfer flavoprotein] [RHEA:24004]
Step 2 of 3: methylcrotonoyl-CoA carboxylase (EC 6.4.1.4). Genes: HCN44_006113 (A0A834Y4B3)
  3-methylbut-2-enoyl-CoA + hydrogencarbonate + ATP = 3-methyl-(2E)-glutaconyl-CoA + ADP + phosphate + H(+) [RHEA:13589]

Pathway: L-leucine degradation (amino-acid degradation) in Aphidius gifuensis.
